A KEGG organism pathway
Organism: Pediculus humanus corporis (human body louse) (Eukaryotes > Animals > Insects > other Insecta)
Projected from a reference pathway through KEGG orthologs, so not all of it need apply to this organism.

[Reactions]
- Thiamin monophosphate => Thiamine. Thiamin monophosphate + H2O <=> Thiamine + Orthophosphate (R02135, EC 3.1.3.1, 3.1.3.2). Catalysed by alkaline phosphatase: Phum_PHUM129510, Phum_PHUM129520, Phum_PHUM251300, Phum_PHUM193940; low molecular weight phosphotyrosine protein phosphatase: Phum_PHUM447820.
- Thiamine => Thiamin diphosphate. ATP + Thiamine <=> AMP + Thiamin diphosphate (R00619, EC 2.7.6.2). Catalysed by thiamine pyrophosphokinase: Phum_PHUM522680.
- Thiamin diphosphate => Thiamin triphosphate. Thiamin diphosphate + ADP <=> Thiamin triphosphate + AMP (R11319, EC 2.7.4.3). Catalysed by adenylate kinase: Phum_PHUM616190, Phum_PHUM171820, Phum_PHUM492430.
- [Enzyme]-cysteine + L-Cysteine => [Enzyme]-S-sulfanylcysteine. [Enzyme]-cysteine + L-Cysteine <=> [Enzyme]-S-sulfanylcysteine + L-Alanine (R07460, EC 2.8.1.7). Catalysed by cysteine desulfurase: Phum_PHUM507340, Phum_PHUM394220.

The pathway described above: Thiamine metabolism - Pediculus humanus corporis (human body louse)
KEGG pathway phu00730
Class: Metabolism > Metabolism of cofactors and vitamins
